allantoin degradation to ureidoglycolate II (ammonia producing)

Organism: Zea mays P39
Source: MaizeGDB_E2P2_P39 E2P2 pathway table (computationally predicted pathway/genome database)

Identifier: PWY-5698
Pathway class: Allantoin Degradation
Part of: allantoin degradation to glyoxylate II
Evidence in the reference record: experimental

Summary (from the reference record of this pathway):
Many organisms that degrade (S)-(+)-allantoin do so with the concomitant production of ammonia. There are two steps in which ammonia can form during allantoin degradation, and the first of them is the conversion of allantoate to (S)-ureidoglycolate by the enzyme allantoate amidohydrolase, which occurs via the intermediate a (-)-ureidoglycine. Other organisms can perform this conversion in a single step with production of urea (see allantoin degradation to ureidoglycolate I (urea producing)).

Steps:
1. (S)-(+)-allantoin [out] + H+ [out] => (S)-(+)-allantoin [in] + H+ [in] (TRANS-RXN0-444; location: inner membrane (sensu Gram-negative Bacteria))
   no enzyme is linked to this step in the database
2. (S)-(+)-allantoin + H2O => H+ + allantoate (EC 3.5.2.5; ALLANTOINASE-RXN)
   enzyme: allantoinase, encoded by Zm00040ab462020
3. 2 H+ + allantoate + H2O => (S)-ureidoglycine + ammonium + CO2 (EC 3.5.3.9; ALLANTOATE-DEIMINASE-RXN)
   enzyme: allantoate deiminase, encoded by Zm00040ab414360
4. (S)-ureidoglycine + H2O => (S)-ureidoglycolate + ammonium (EC 3.5.3.26; URUR-RXN)
   enzyme: (S)-ureidoglycine aminohydrolase, encoded by Zm00040ab342950

Genes (3): Zm00040ab462020, Zm00040ab414360, Zm00040ab342950
